A KEGG organism pathway
Organism: Eucyclogobius newberryi (tidewater goby) (Eukaryotes > Animals > Fishes > other Teleostei)
Genes are placed on KEGG's reference pathway by orthology. The organism may not use every step.

Reaction sequence 1:
Step 1: Dolichyl phosphate D-mannose + [Protein]-L-serine => (Man)1 (Ser/Thr)1. Dolichyl phosphate D-mannose + [Protein]-L-serine <=> Dolichyl phosphate + G13027 (R07620, EC 2.4.1.109). Catalysed by dolichyl-phosphate-mannose-protein mannosyltransferase: pomt1 (140350796), pomt2 (140370683).
Step 2: (Man)1 (Ser/Thr)1 => (GlcNAc)1 (Man)1 (Ser/Thr)1. UDP-N-acetyl-D-glucosamine + G13027 <=> UDP + G13087 (R11407, EC 2.4.1.312). Catalysed by protein O-mannose beta-1,4-N-acetylglucosaminyltransferase: pomgnt2 (140374048).
Step 3: (GlcNAc)1 (Man)1 (Ser/Thr)1 => O-mannose core M3. G13087 + UDP-N-acetyl-D-galactosamine <=> O-mannose core M3 + UDP (R12292, EC 2.4.1.313). Catalysed by beta-1,3-N-acetylgalactosaminyltransferase 2: b3galnt2 (140351297).
Step 4: O-mannose core M3 => Phospho-core M3. O-mannose core M3 + ATP <=> Phospho-core M3 + ADP (R12293, EC 2.7.1.183). Catalysed by glycoprotein-mannosyl O6-kinase: pomk (140367499).
Step 5: New starting compound: CTP + D-Ribitol 5-phosphate => CDP-ribitol. CTP + D-Ribitol 5-phosphate <=> Diphosphate + CDP-ribitol (R02921, EC 2.7.7.40). Catalysed by D-ribitol-5-phosphate cytidylyltransferase: crppa (140374422).
Step 6: CDP-ribitol + Phospho-core M3 => (GalNAc)1 (GlcNAc)1 (Man)1 (Rib-ol)1 (P)2 (Ser/Thr)1. Phospho-core M3 + CDP-ribitol <=> G13093 + CMP (R12294, EC 2.7.8.-). Catalysed by fukutin: fktn (140367066).
Step 7: (GalNAc)1 (GlcNAc)1 (Man)1 (Rib-ol)1 (P)2 (Ser/Thr)1 => (GalNAc)1 (GlcNAc)1 (Man)1 (Rib-ol)2 (P)3 (Ser/Thr)1. G13093 + CDP-ribitol <=> G13094 + CMP (R12295, EC 2.7.8.-). Catalysed by fukutin-related protein: fkrp (140377874).
Step 8: (GalNAc)1 (GlcNAc)1 (Man)1 (Rib-ol)2 (P)3 (Ser/Thr)1 => (GalNAc)1 (GlcNAc)1 (Man)1 (Rib-ol)2 (Xyl)1 (P)3 (Ser/Thr)1. UDP-D-xylose + G13094 <=> UDP + G13095 (R12244, EC 2.4.2.61). Catalysed by alpha-dystroglycan beta1,4-xylosyltransferase: rxylt1 (140349286).
Step 9: (GalNAc)1 (GlcNAc)1 (Man)1 (Rib-ol)2 (Xyl)1 (P)3 (Ser/Thr)1 => (GalNAc)1 (GlcA)1 (GlcNAc)1 (Man)1 (Rib-ol)2 (Xyl)1 (P)3 (Ser/Thr)1. G13095 + UDP-D-glucuronate <=> G13096 + UDP (R12296, EC 2.4.1.-). Catalysed by beta-1,4-glucuronyltransferase 1: b4gat1 (140372011).
Step 10: (GalNAc)1 (GlcA)1 (GlcNAc)1 (Man)1 (Rib-ol)2 (Xyl)1 (P)3 (Ser/Thr)1 => (GalNAc)1 (GlcA)1 (GlcNAc)1 (Man)1 (Rib-ol)2 (Xyl)2 (P)3 (Ser/Thr)1. G13096 + UDP-D-xylose <=> G13097 + UDP (R12297, EC 2.4.2.-). Catalysed by glycosyltransferase-like protein LARGE: large1 (140367049), large2 (140381443).
Step 11: (GalNAc)1 (GlcA)1 (GlcNAc)1 (Man)1 (Rib-ol)2 (Xyl)2 (P)3 (Ser/Thr)1 => (GalNAc)1 (GlcA)2 (GlcNAc)1 (Man)1 (Rib-ol)2 (Xyl)2 (P)3 (Ser/Thr)1. G13097 + UDP-D-glucuronate <=> G13098 + UDP (R12298, EC 2.4.1.-). Catalysed by glycosyltransferase-like protein LARGE: large1, large2.

Further reactions:
  (Man)1 (Ser/Thr)1 => (GlcNAc)1 (Man)1 (Ser/Thr)1. UDP-N-acetyl-D-glucosamine + G13027 <=> UDP + G13026 (R07619, EC 2.4.1.-). Catalysed by beta-1,2-N-acetylglucosaminyltransferase: pomgnt1 (140353989).
  (GlcNAc)1 (Man)1 (Ser/Thr)1 => (GlcNAc)2 (Man)1 (Ser/Thr)1. UDP-N-acetyl-D-glucosamine + G13026 <=> UDP + G13028 (R07621, EC 2.4.1.-). Catalysed by mannosyl alpha-1,6-glycoprotein beta-1,6-N-acetyl-glucosaminyltransferase, isozyme B: 140357937, 140377146.

Other genes on the map:
  b3gat1b (140361107): (RefSeq) galactosylgalactosylxylosylprotein 3-beta-glucuronosyltransferase 1 [K00735; EC 2.4.1.135]
  140367364: galactosylgalactosylxylosylprotein 3-beta-glucuronosyltransferase 1 isoform X1 [K00735; EC 2.4.1.135]
  st3gal3b (140356690): (RefSeq) ST3 beta-galactoside alpha-2,3-sialyltransferase 3b isoform X1 [K00781; EC 2.4.3.6]
  fut9a (140370424): (RefSeq) 4-galactosyl-N-acetylglucosaminide 3-alpha-L-fucosyltransferase 9 [K03663; EC 2.4.1.152]
  140378277: alpha-(1,3)-fucosyltransferase 4-like [K07632; EC 2.4.1.-]
  140364966: beta-1,4-galactosyltransferase 1-like [K07966; EC 2.4.1.22, 2.4.1.90, 2.4.1.38, 2.4.1.-]
  b4galt1l (140372508): (RefSeq) beta-1,4-galactosyltransferase 1 [K07966; EC 2.4.1.22, 2.4.1.90, 2.4.1.38, 2.4.1.-]
  b4galt2 (140356116): (RefSeq) beta-1,4-galactosyltransferase 2 [K07967; EC 2.4.1.22, 2.4.1.90, 2.4.1.38, 2.4.1.-]
  b4galt3 (140363334): (RefSeq) beta-1,4-galactosyltransferase 3 [K07968; EC 2.4.1.90, 2.4.1.38, 2.4.1.-]
  140373905: beta-1,4-galactosyltransferase 3 [K07968; EC 2.4.1.90, 2.4.1.38, 2.4.1.-]
  chst10 (140361026): (RefSeq) carbohydrate sulfotransferase 10 isoform X1 [K09674; EC 2.8.2.-]
  b3gat2 (140351237): (RefSeq) galactosylgalactosylxylosylprotein 3-beta-glucuronosyltransferase 2 [K10157; EC 2.4.1.135]

The pathway described above: Mannose type O-glycan biosynthesis - Eucyclogobius newberryi (tidewater goby)
KEGG pathway eny00515
Class: Metabolism > Glycan biosynthesis and metabolism

Biosynthesis of mammalian O-mannosyl glycans is initiated by the transfer of mannose from mannose-P-Dol to serine or threonine residue, followed by extensions with N-acetylglucosamine (GlcNAc) and galactose (Gal) to generate core M1, M2 and M3 glycans. Core M1 and M2 glycans can then be further attached by fucose residues, sialic acid terminals and sulfatded glucuroinc acid terminals. Core M3 glycan is involved in the synthesis of alpha-dystroglycan, a heavily glycosylated protein found in muscle and brain tissues. Core M3 glycan contains a tandem repeat of ribitol 5-phosphate (Rbo5P) and -alpha3-GlcA-beta3-Xyl- repeating structures. Defects of genes encoding core glycans and modified core M3 glycans are associated with various congenital diseases, such as muscular dystrophies caused by reduced O-mannosylation of alpha-dystroglycan in skeletal muscles.

Modules complete in this genome:
  O-glycan biosynthesis, mannose type (core M3) (M00872)
